Organism: Lolium perenne
Source: MapMan bin assignment (PLAZA 5.0)

Route (2):
V3.Lp_chr5_0G11702, V3.Lp_chr5_0G15340

Membrane juxtaposition-dependent route (4):
V3.Lp_chr4_0G18330, V3.Lp_chr4_0G18348, V3.Lp_chr4_0G1582, V3.Lp_chr2_0G22392

Decarboxylase (1):
V3.Lp_chr4_0G27908

MapMan bin: Lipid metabolism > glycerolipid biosynthesis > phosphatidylethanolamine > mitochondrial phosphatidylserine decarboxylation pathway
Identifier: 5.2.4.3
Parent bin: Lipid metabolism > glycerolipid biosynthesis > phosphatidylethanolamine
Child terms with annotated genes: Lipid metabolism > glycerolipid biosynthesis > phosphatidylethanolamine > mitochondrial phosphatidylserine decarboxylation pathway > phosphatidylserine-transfer-dependent route (2); Lipid metabolism > glycerolipid biosynthesis > phosphatidylethanolamine > mitochondrial phosphatidylserine decarboxylation pathway > membrane juxtaposition-dependent route (4); Lipid metabolism > glycerolipid biosynthesis > phosphatidylethanolamine > mitochondrial phosphatidylserine decarboxylation pathway > phosphatidylserine decarboxylase (1)
